C1qtnf4
Organism: Mus musculus (translated from human by orthology)
Modification: phosphorylation
Evidence: text mining, prediction, high-throughput screens or automatic expansion of pathway diagrams; not curated as such by hand; the effect may be indirect
Protein name: Complement C1q tumor necrosis factor-related protein 4

Proteins and sites reported downstream:
- Stat3: Tyr704 [Sparser; PMID 26322020]; Tyr705 [Sparser; PMID 26322020]